EMBL GEMs Desulfosporosinus acidiphilus SJ4: Reactions with no subsystem
Organism: Desulfosporosinus acidiphilus SJ4
25 reactions and 20 genes.

- NAD+ + 1-Propanol <-> H+ + NADH + Propanal in the cytosol. Alcohol dehydrogenase (propanol) (EC 1.1.1.202), encoded by WP_014827626.1.
- NADP+ + Butanol -> Butanal + H+ + NADPH in the cytosol. Alcohol dehydrogenase (butanol) NADP depnedent (EC 1.1.1, 1.1.1.-, 1.1.1.1), encoded by WP_014829352.1.
- Arsenate + Reduced thioredoxin -> Arsenite + H2O + Oxidized thioredoxin in the cytosol. Arsenate reductase (thioredoxin) (EC 1.20.4.4), encoded by WP_014826629.1.
- 4-Carboxymuconolactone -> CO2 + H+ + 5-Oxo-4,5-dihydrofuran-2-acetate in the cytosol. 4 carboxymuconolactone decarboxylase (EC 4.1.1.44), no gene assigned.
- (S)-3-Hydroxydodecanoyl-CoA <-> H2O + Trans Dodec 2 enoyl CoA in the cytosol. 3 hydroxyacyl CoA dehydratase  3 hydroxydodecanoyl CoA, encoded by WP_014827297.1.
- Acetoacetyl-CoA + H+ + NADH <-> NAD+ + S 3 Hydroxybutyryl CoA in the cytosol. 3 hydroxyacyl CoA dehydrogenase  acetoacetyl CoA, encoded by WP_014827190.1 or WP_014827832.1.
- S 3 Hydroxybutyryl CoA <-> Crotonoyl-CoA + H2O in the cytosol. 3 hydroxyacyl CoA dehydratase  3 hydroxybutanoyl CoA, encoded by WP_014827297.1.
- 5-Formamido-1-(5-phospho-D-ribosyl)imidazole-4-carboxamide -> H2O + IMP in the cytosol. IMP cyclohydrolase (EC 3.5.4.10), encoded by WP_014825937.1.
- (S)-2-Acetolactate + H+ + NADPH -> (R)-2,3-Dihydroxy-3-methylbutanoate + NADP+ in the cytosol. Acetohydroxy acid isomeroreductase (EC 1.1.1.86), encoded by WP_014828138.1.
- 3-Oxohexanoyl-CoA + CoA -> Acetyl-CoA + Butanoyl-CoA in the cytosol. 3-ketoacyl-CoA thiolase (EC 2.3.1.9), encoded by WP_014826230.1.
- CoA + Pyruvate + Ferredoxin (oxidized form 4:2) <-> Acetyl-CoA + CO2 + H+ + Ferredoxin (reduced form 4:2) in the cytosol. Pyruvate synthase, encoded by WP_014825155.1 or WP_014825512.1.
- H+ + NADH + 2 NADP+ + Ferredoxin (reduced form 4:2) -> NAD+ + 2 NADPH + Ferredoxin (oxidized form 4:2) in the cytosol. Ferredoxin : nadp reductase, encoded by WP_014828224.1.
- 3-Oxooctanoyl-CoA + CoA -> Acetyl-CoA + Hexanoyl-CoA (n-C6:0CoA) in the cytosol. 3-ketoacyl-CoA thiolase (EC 2.3.1.9), encoded by WP_014826230.1.
- 3-Oxodecanoyl-CoA + CoA -> Acetyl-CoA + Octanoyl-CoA (n-C8:0CoA) in the cytosol. 3-ketoacyl-CoA thiolase (EC 2.3.1.9), encoded by WP_014826230.1.
- 3-Oxododecanoyl-CoA + CoA -> Acetyl-CoA + Decanoyl-CoA (n-C10:0CoA) in the cytosol. 3-ketoacyl-CoA thiolase (EC 2.3.1.9), encoded by WP_014826230.1.
- 3-Oxotetradecanoyl-CoA + CoA -> Acetyl-CoA + Dodecanoyl-CoA (n-C12:0CoA) in the cytosol. 3-ketoacyl-CoA thiolase (EC 2.3.1.9), encoded by WP_014826230.1.
- 3-Oxohexadecanoyl-CoA + CoA -> Acetyl-CoA + Tetradecanoyl-CoA (n-C14:0CoA) in the cytosol. 3-ketoacyl-CoA thiolase (EC 2.3.1.9), encoded by WP_014826230.1.
- Nicotinate D-ribonucleotide + Diphosphate <-> H+ + Nicotinate + 5-Phospho-alpha-D-ribose 1-diphosphate in the cytosol. Nicotinate phosphoribosyltransferase, encoded by WP_014825618.1.
- H+ + NADH + O2 -> Hydrogen peroxide + NAD+ in the cytosol. NADH oxidase (EC 1.6.3.3), encoded by WP_014825490.1 and WP_041275973.1.
- 3-Phospho-D-glyceroyl phosphate + ADP <-> 3-Phospho-D-glycerate + ATP in the cytosol. Phosphoglycerate kinase, encoded by WP_014829391.1.
- 3-Phospho-D-glycerate <-> D-Glycerate 2-phosphate in the cytosol. Phosphoglycerate mutase (EC 5.4.2.12), encoded by WP_014827977.1 or WP_014829389.1.
- 2 Reduced glutathione + S-Sulfo-L-cysteine <-> L-Cysteine + Oxidized glutathione + H+ + Sulfite in the cytosol. SCYSSL, no gene assigned.
- 0.000215957 10-Formyltetrahydrofolate + 0.497466 L-Alanine + 0.000215957 S-Adenosyl-L-methionine + 0.286451 L-Arginine + 0.233442 L-Asparagine + 0.233442 L-Aspartate + 52.4155 ATP + 0.00504062 Calcium + 0.00504062 Chloride + 0.000557809 CoA + 9.68419e-05 Co2+ + 0.129292 CTP + 0.000686609 Cu2+ + 0.0886878 L-Cysteine + 0.0253397 DATP + 0.0261638 DCTP + 0.0261638 DGTP + 0.0253397 DTTP + 0.000215957 FAD + 0.00650293 Fe2+ + 0.00756142 Fe3+ + 0.254849 L-Glutamine + 0.254849 L-Glutamate + 0.59329 Glycine + 0.208303 GTP + 47.0666 H2O + 0.0917461 L-Histidine + 0.281354 L-Isoleucine + 0.189029 Potassium + 0.436303 L-Leucine + 0.332324 L-Lysine + 0.148832 L-Methionine + 0.00840103 Magnesium + 0.000215957 5,10-Methylenetetrahydrofolate + 0.000669178 Mn2+ + 9.68419e-05 Menaquinol 8 + 0.00177318 NAD+ + 0.000432883 NADP+ + 0.179414 L-Phenylalanine + 0.214074 L-Proline + 0.000215957 Pyridoxal 5'-phosphate + 0.000215957 Riboflavin + 0.208977 L-Serine + 0.004201 Sulfate + 0.000215957 5,6,7,8-Tetrahydrofolate + 0.000215957 Thiamine diphosphate + 0.245675 L-Threonine + 0.0550478 L-Tryptophan + 0.133541 L-Tyrosine + 0.0968419 Undecaprenyl-diphospho-N-acetylmuramoyl-(N-acetylglucosamine)-L-ala-D-glu-meso-2,6-diaminopimeloyl-D-ala-D-ala + 0.139553 UTP + 0.409798 L-Valine + 0.000330231 Zinc -> 52.2462 ADP + 52.2462 H+ + 52.242 Phosphate + 0.749462 Diphosphate in the cytosol. Biomass reaction, no gene assigned.
- L-Glutamate + Mercaptopyruvate -> 2-Oxoglutarate + L-Cysteine in the cytosol. Cysteine transaminase irreversible (EC 2.6.1.3), encoded by WP_014827105.1.
- LL-2,6-Diaminoheptanedioate + 2-Oxoglutarate -> L-Glutamate + H+ + H2O + 2,3,4,5-Tetrahydrodipicolinate in the cytosol. LL-diaminopimelate aminotransferase (EC 2.6.1.83), encoded by WP_014827167.1.